Thiamine diphosphate biosynthesis in Setaria italica

Class: Cofactor biosynthesis. Proteins placed by automatic annotation (unreviewed entries).

Sub-pathway: 4-methyl-5-(2-phosphoethyl)-thiazole from 5-(2-hydroxyethyl)-4-methylthiazole
Step 1 of 1: hydroxyethylthiazole kinase (EC 2.7.1.50). Genes: SETIT_0025042mg (A0A0Q3RFP0), SETIT_0025041mg (A0A0Q3S1G1)
  5-(2-hydroxyethyl)-4-methylthiazole + ATP = 4-methyl-5-(2-phosphooxyethyl)-thiazole + ADP + H(+) [RHEA:24212]

Sub-pathway: thiamine diphosphate from thiamine
Step 1 of 1: thiamine diphosphokinase (EC 2.7.6.2). Genes: LOC101782163 (K3XQ76), SETIT_005388mg (K3XTY1), LOC101764298 (K3Z8Q6)
  thiamine + ATP = thiamine diphosphate + AMP + H(+) [RHEA:11576]

Sub-pathway: thiamine phosphate from 4-amino-2-methyl-5-diphosphomethylpyrimidine and 4-methyl-5-(2-phosphoethyl)-thiazole
Step 1 of 1: thiamine phosphate synthase (EC 2.5.1.3); hydroxymethylpyrimidine kinase (EC 2.7.1.49). Genes: LOC101753596 (K3Y6B8)
  2-[(2R,5Z)-2-carboxy-4-methylthiazol-5(2H)-ylidene]ethyl phosphate + 4-amino-2-methyl-5-(diphosphooxymethyl)pyrimidine + 2 H(+) = thiamine phosphate + CO2 + diphosphate [RHEA:47844]
  4-methyl-5-(2-phosphooxyethyl)-thiazole + 4-amino-2-methyl-5-(diphosphooxymethyl)pyrimidine + H(+) = thiamine phosphate + diphosphate [RHEA:22328]
  2-(2-carboxy-4-methylthiazol-5-yl)ethyl phosphate + 4-amino-2-methyl-5-(diphosphooxymethyl)pyrimidine + 2 H(+) = thiamine phosphate + CO2 + diphosphate [RHEA:47848]
  4-amino-5-hydroxymethyl-2-methylpyrimidine + ATP = 4-amino-2-methyl-5-(phosphooxymethyl)pyrimidine + ADP + H(+) [RHEA:23096]
